Organism: Streptomyces showdoensis. Proteins placed by automatic annotation (unreviewed entries).

Member: maltokinase (EC 2.7.1.175). Genes: VO63_34450 (A0A2P2GF41)
  D-maltose + ATP = alpha-maltose 1-phosphate + ADP + H(+) [RHEA:31915]
Other members. Genes: glgB (VO63_34445, A0A2P2GD21)

Pathway: glycogen biosynthesis (glycan biosynthesis) in Streptomyces showdoensis.
